Archaeosine-tRNA biosynthesis in Natronobacterium haloterrestre

Class: tRNA modification. Proteins placed by automatic annotation (unreviewed entries).

Member: tRNA-guanine(15) transglycosylase (EC 2.4.2.48). Genes: tgtA (SAMN05444422_101286, A0A1I1D4K5)
  guanosine(15) in tRNA + 7-cyano-7-carbaguanine = 7-cyano-7-carbaguanosine(15) in tRNA + guanine [RHEA:43164]
Other members. Genes: SAMN05444422_101289 (A0A1I1DBH6)
